Glycerolipid metabolism - Pleurodeles waltl (Iberian ribbed newt)
KEGG pathway pwl00561
Organism: Pleurodeles waltl (Iberian ribbed newt) (Eukaryotes > Animals > Amphibians > Caudata)
Genes are placed on KEGG's reference pathway by orthology. The organism may not use every step.
Class: Metabolism > Lipid metabolism

## Triacylglycerol biosynthesis (module M00089, complete in this genome)
1. sn-Glycerol 3-phosphate => 1-Acyl-sn-glycerol 3-phosphate. sn-Glycerol 3-phosphate + Acyl-CoA <=> 1-Acyl-sn-glycerol 3-phosphate + CoA (R00851, EC 2.3.1.15). Catalysed by glycerol-3-phosphate O-acyltransferase 1/2: GPAT2 (138265142), GPAM (138300251).
2. 1-Acyl-sn-glycerol 3-phosphate => Phosphatidate. Phosphatidate + CoA <=> 1-Acyl-sn-glycerol 3-phosphate + Acyl-CoA (R02241, EC 2.3.1.51). Catalysed by lysophosphatidate acyltransferase: AGPAT1 (138299173), AGPAT2 (138301292); lysocardiolipin and lysophospholipid acyltransferase: LCLAT1 (138295479); lysophospholipid acyltransferase 1/2: MBOAT1 (138268874), 138284882, MBOAT2 (138296598); lysophosphatidic acid acyltransferase / lysophosphatidylinositol acyltransferase: AGPAT3 (138248925), AGPAT4 (138295891); lysophosphatidiate acyltransferase: AGPAT5 (138296567).
3. Phosphatidate => 1,2-Diacyl-sn-glycerol. Phosphatidate + H2O <=> 1,2-Diacyl-sn-glycerol + Orthophosphate (R02239, EC 3.1.3.4). Catalysed by phospholipid phosphatase: PLPP2 (138267386), PLPP1 (138283902), 138292067, PLPP3 (138293394); phosphatidate phosphatase LPIN: LPIN2 (138282414), LPIN1 (138296629), LPIN3 (138304034); diacylglycerol diphosphate phosphatase / phosphatidate phosphatase: PLPP5 (138265885), PLPP4 (138300199).
4. 1,2-Diacyl-sn-glycerol => Triacylglycerol. Triacylglycerol + CoA <=> 1,2-Diacyl-sn-glycerol + Acyl-CoA (R02251, EC 2.3.1.20). Catalysed by diacylglycerol O-acyltransferase 2: DGAT2 (138249787), 138261170, 138265609, MOGAT3 (138268068).

## Acylglycerol degradation (module M00098, complete in this genome)
1. Triacylglycerol => 1,2-Diacyl-sn-glycerol. Triacylglycerol + H2O <=> 1,2-Diacyl-sn-glycerol + Fatty acid (R02250, EC 3.1.1.3). Catalysed by bile salt-stimulated lipase: CEL (138299110), 138301467; patatin-like phospholipase domain-containing protein 3: 138287664; pancreatic triacylglycerol lipase: 138300223; pancreatic lipase-related protein 1: 138301693; patatin-like phospholipase domain-containing protein 2: PNPLA2 (138284391); hepatic triacylglycerol lipase: LIPC (138283888); endothelial lipase: LIPG (138276805).
2. 1,2-Diacyl-sn-glycerol => 1-Acylglycerol. 1,2-Diacyl-sn-glycerol + H2O <=> 1-Acylglycerol + Fatty acid (R02687, EC 3.1.1.3). Catalysed by bile salt-stimulated lipase: CEL, 138301467; patatin-like phospholipase domain-containing protein 3: 138287664; pancreatic triacylglycerol lipase: 138300223; pancreatic lipase-related protein 1: 138301693; patatin-like phospholipase domain-containing protein 2: PNPLA2; hepatic triacylglycerol lipase: LIPC; endothelial lipase: LIPG.
3. 1-Acylglycerol => Glycerol. 1-Acylglycerol + H2O <=> Glycerol + Fatty acid (R01351, EC 3.1.1.23). Catalysed by acylglycerol lipase: MGLL (138258923).

## Further reactions
- Glycerol => sn-Glycerol 3-phosphate. ATP + Glycerol <=> ADP + sn-Glycerol 3-phosphate (R00847, EC 2.7.1.30). Catalysed by glycerol kinase: 138293672.
- 1-Acylglycerol => 1-Acyl-sn-glycerol 3-phosphate. ATP + 1-Acylglycerol <=> ADP + 1-Acyl-sn-glycerol 3-phosphate (R02757, EC 2.7.1.94). Catalysed by acylglycerol kinase: AGK (138287509).
- 1-Acylglycerol => 1,2-Diacyl-sn-glycerol. Acyl-CoA + 1-Acylglycerol <=> CoA + 1,2-Diacyl-sn-glycerol (R03755, EC 2.3.1.22). Catalysed by 2-acylglycerol O-acyltransferase 2: MOGAT2 (138249786), 138268067; 2-acylglycerol O-acyltransferase 1: 138265606; DGAT1/2-independent enzyme synthesizing storage lipids: TMEM68 (138282513).
- 1,2-Diacyl-sn-glycerol => Phosphatidate. ATP + 1,2-Diacyl-sn-glycerol <=> ADP + Phosphatidate (R02240, EC 2.7.1.107). Catalysed by diacylglycerol kinase (ATP): DGKE (138245935), DGKH (138250497), DGKB (138262071), DGKK (138262114), DGKD (138265753), DGKZ (138283703), DGKI (138287504), DGKA (138292173), DGKQ (138297070).
- Digalactosyl-diacylglycerol => 1,2-Diacyl-3-beta-D-galactosyl-sn-glycerol. Digalactosyl-diacylglycerol + H2O <=> 1,2-Diacyl-3-beta-D-galactosyl-sn-glycerol + D-Galactose (R04470, EC 3.2.1.22). Catalysed by alpha-galactosidase: GLA (138265624).
- Triacylglycerol => Fatty acid + 1,2-Diacyl-sn-glycerol. Glycerol + Fatty acid <=> Triacylglycerol (R01350, EC 3.1.1.34). Catalysed by lipoprotein lipase: LPL (138268680).
- 1-Acylglycerol => 1,2-Diacyl-sn-glycerol. 2,3-Dehydroacyl-CoA + 1-Acylglycerol <=> CoA + 1,2-Diacyl-sn-glycerol (R03756, EC 2.3.1.22). Catalysed by 2-acylglycerol O-acyltransferase 2: MOGAT2, 138268067; 2-acylglycerol O-acyltransferase 1: 138265606; DGAT1/2-independent enzyme synthesizing storage lipids: TMEM68.
- Glycerone => Glycerone phosphate. ATP + Glycerone <=> ADP + Glycerone phosphate (R01011, EC 2.7.1.29). Catalysed by triose/dihydroxyacetone kinase / FAD-AMP lyase (cyclizing): TKFC (138284471).
- Glycerol <=> D-Glyceraldehyde. Glycerol + NAD+ <=> D-Glyceraldehyde + NADH + H+ (R01036, EC 1.1.1.21). Catalysed by aldehyde reductase: 138287478.
- D-Glyceraldehyde <=> D-Glycerate. D-Glyceraldehyde + NAD+ + H2O <=> D-Glycerate + NADH + H+ (R01752, EC 1.2.1.3). Catalysed by aldehyde dehydrogenase (NAD+): ALDH16A1 (138246321), ALDH2 (138266254), ALDH3A2 (138285873), ALDH1B1 (138296960); aldehyde dehydrogenase family 9 member A1: ALDH9A1 (138292755); aldehyde dehydrogenase family 7 member A1: ALDH7A1 (138286716).
- D-Glycerate => 2-Phospho-D-glycerate. D-Glycerate + ATP <=> 2-Phospho-D-glycerate + ADP (R08572, EC 2.7.1.165). Catalysed by glycerate 2-kinase: GLYCTK (138259107).
- Glycerol <=> D-Glyceraldehyde. Glycerol + NADP+ <=> D-Glyceraldehyde + NADPH + H+ (R01041, EC 1.1.1.2, 1.1.1.21). Catalysed by alcohol dehydrogenase (NADP+): 138265190, AKR1A1 (138293579); aldehyde reductase: 138287478.

## Modules complete in this genome
- Acylglycerol degradation (M00098)
- Triacylglycerol biosynthesis (M00089)
